Organism: Mageeibacillus indolicus UPII9-5. Proteins placed by automatic annotation (unreviewed entries).

Other members. Genes: mtnN (HMPREF0868_1159, D3R2N4)

Pathway: L-methionine biosynthesis via salvage pathway (amino-acid biosynthesis) in Mageeibacillus indolicus UPII9-5.
